Fructose and mannose metabolism in unclassified Lachnoclostridium (metagenomic species pangenome msp_1437)
Subsystem of Gut microbiome atlas model msp_1437, a genome-scale metabolic model of unclassified Lachnoclostridium (metagenomic species pangenome msp_1437). It holds 7 reactions.
The model file names no subsystems; reactions are grouped by the subsystem or pathway that their identifiers have in BiGG, VMH, KEGG or MetaCyc, so a group may be only a fragment of its pathway.

1. GTP:alpha-D-mannose-1-phosphate guanylyltransferase, EC 2.7.7.13
   GTP + D-Mannose1-phosphate <=> PPi + GDP-mannose  (cytosol)

2. ATP:D-fructose-1-phosphate 6-phosphotransferase, EC 2.7.1.56
   ATP + D-fructose-1-phosphate => ADP + D-fructose-1,6-bisphosphate  (cytosol)

3. L-Rhamnose ketol-isomerase, EC 5.3.1.14
   L-Rhamnose <=> L-Rhamnulose  (cytosol)

4. ATP:L-rhamnulose 1-phosphotransferase, EC 2.7.1.5
   ATP + L-Rhamnulose <=> ADP + L-Rhamnulose 1-phosphate  (cytosol)

5. L-Rhamnulose-1-phosphate lactaldehyde-lyase, EC 4.1.2.19
   L-Rhamnulose 1-phosphate <=> Glycerone-phosphate + L-Lactaldehyde  (cytosol)

6. D-Fructose 1-phosphate D-glyceraldehyde-3-phosphate-lyase, EC 4.1.2.13
   D-fructose-1-phosphate => Glycerone-phosphate + D-Glyceraldehyde  (cytosol)

7. rxn02313, EC 1.1.1.-
   NADPH + H+ + L-Sorbose 1P => NADP + Sorbitol 6-phosphate  (cytosol)